protein > synthesis > ribosomal protein > prokaryotic > unknown organellar > 30S subunit > S21
Physcomitrium patens, MapMan bin assignment (MapMan 3, cosmoss V1.6)

Identifier: 29.2.1.1.3.1.21
Parent bin: protein > synthesis > ribosomal protein > prokaryotic > unknown organellar > 30S subunit

Genes assigned to this bin (4):
- Pp1s18_305V6.1
- Pp1s379_27V6.1
- Pp1s241_34V6.1
- Pp1s32_202V6.1
